# Base excision repair - Paenarthrobacter nicotinovorans
KEGG pathway pnv03410
Organism: Paenarthrobacter nicotinovorans (Prokaryotes > Bacteria > Actinomycetota > Paenarthrobacter)
Genes are placed on KEGG's reference pathway by orthology. The organism may not use every step.
Only part of this genome's gene assignments is listed here.
Class: Genetic Information Processing > Replication and repair

[Genes]
* xth (JMY29_02110): exodeoxyribonuclease III [K01142; EC 3.1.11.2]
* xth (JMY29_05835): exodeoxyribonuclease III [K01142; EC 3.1.11.2]
* JMY29_00090: DNA-3-methyladenine glycosylase I [K01246; EC 3.2.2.20]
* ligA (JMY29_06735): NAD-dependent DNA ligase LigA [K01972; EC 6.5.1.2]
* polA (JMY29_09740): DNA polymerase I [K02335; EC 2.7.7.7]
* JMY29_00875: A/G-specific adenine glycosylase [K03575; EC 3.2.2.31]
* JMY29_04515: uracil-DNA glycosylase [K03648; EC 3.2.2.27]
* JMY29_07795: DNA-3-methyladenine glycosylase [K03652; EC 3.2.2.21]
* JMY29_03470: Fpg/Nei family DNA glycosylase [K05522; EC 3.2.2.-, 4.2.99.18]
* JMY29_11335: Fpg/Nei family DNA glycosylase [K05522; EC 3.2.2.-, 4.2.99.18]
* JMY29_11295: Fpg/Nei family DNA glycosylase [K10563; EC 3.2.2.23, 4.2.99.18]
* mutM (JMY29_11755): bifunctional DNA-formamidopyrimidine glycosylase/DNA-(apurinic or apyrimidinic site) lyase [K10563; EC 3.2.2.23, 4.2.99.18]
* nth (JMY29_16005): endonuclease III [K10773; EC 3.2.2.-, 4.2.99.18]
* JMY29_07790: helix-turn-helix domain-containing protein [K13529; EC 3.2.2.21]
